Organism: Tannerella forsythia 92A2, genome GCF_000238215.1 (Bacteroidota); 2 of 2 orthologous groups of one pathway present.

- AdhE, Succinate-semialdehyde dehydrogenase (COG1012; EC 1.2.1.16): BFO_RS05910 (WP_014224723.1, 543 aa), BFO_RS06475 (WP_014224841.1, 452 aa)
- PutA, Proline dehydrogenase (COG0506; EC 1.5.5.2): BFO_RS11270 (WP_014225863.1, 389 aa)

Pathway or system: Proline degradation.
